Folate biosynthesis in Sandaracinobacteroides hominis
Subsystem of 2780086.3 (emmamglass/ProbioticsAndWomensHealth), a genome-scale metabolic model of Sandaracinobacteroides hominis. It holds 14 reactions and 17 genes.
The model file names no subsystems; reactions are grouped by the subsystem or pathway that their identifiers have in BiGG, VMH, KEGG or MetaCyc, so a group may be only a fragment of its pathway.
Identifiers like mgry:MSR1_35840 are KEGG genes, often of other species, which seem to stand in for this genome's matching genes.

reaction | equation | compartment | EC | gene rule | PMID
Gtp 8,9-Hydrolase | GTP + H2O → Formamidopyrimidine nucleoside triphosphate + H+ | cytosol | 3.5.4.16 | mgry:MSR1_35840 or sand:H3309_04855 | -
Formamidopyrimidine Nucleoside Triphosphate Amidohydrolase | H2O + Formamidopyrimidine nucleoside triphosphate ⇌ Formate + 2,5-Diaminopyrimidine nucleoside triphosphate + H+ | cytosol | 3.5.4.16 | mgry:MSR1_35840 or sand:H3309_04855 | -
2,5-Diaminopyrimidine Nucleoside Triphosphate Mutase | 2,5-Diaminopyrimidine nucleoside triphosphate ⇌ 2,5-Diamino-6-(5'-triphosphoryl-3',4'-trihydroxy-2'-oxopentyl)- amino-4-oxopyrimidine | cytosol | 3.5.4.16 | mgry:MSR1_35840 or sand:H3309_04855 | -
2-Amino-4-Hydroxy-6-(Erythro-1,2,3-Trihydroxypropyl) Dihydropteridine Triphosphate Hydrolase | 2,5-Diamino-6-(5'-triphosphoryl-3',4'-trihydroxy-2'-oxopentyl)- amino-4-oxopyrimidine → H2O + 7,8-Dihydroneopterin 3'-triphosphate | cytosol | 3.5.4.16 | mgry:MSR1_35840 or sand:H3309_04855 | -
2-Amino-4-Hydroxy-6-(Erythro-1,2,3-Trihydroxypropyl) Dihydropteridine Triphosphate Phosphohydrolase (Alkaline Optimum) | 3 H2O + 7,8-Dihydroneopterin 3'-triphosphate → Dihydroneopterin + 3 Phosphate + 2 H+ | cytosol | 3.1.3.1 | bac:BamMC406_4384 or bba:Bd3653 or smic:SmB9_03160 or sand:H3309_13485 or sand:H3309_16170 or llm:llmg_1854 | -
Dihydroneopterin Aldolase | Dihydroneopterin ⇌ Glycolaldehyde + 6-hydroxymethyl dihydropterin | cytosol | 4.1.2.25 | sand:H3309_06365 | -
2-Amino-4-hydroxy-6-hydroxymethyl-7,8-dihydropteridine:4- | 6-hydroxymethyl dihydropterin + ABEE ⇌ H2O + Dihydropteroate | cytosol | 2.5.1.15 | vce:Vch1786_I0080 or sand:H3309_11735 or ecoo:ECRM13514_5838 | -
7,8-dihydrofolate synthetase | ATP + L-Glutamate + Dihydropteroate → Dihydrofolate + ADP + Phosphate + H+ | cytosol | 6.3.2.12, 6.3.2.17 | sand:H3309_15415 | -
2-amino-4-hydroxy-6-hydroxymethyldihydropteridine diphosphokinase | ATP + 6-hydroxymethyl dihydropterin ⇌ AMP + 2 H+ + 2-Amino-4-hydroxy-6-hydroxymethyl-7-8-dihydropteridinediphosphate | cytosol | 2.7.6.3 | sand:H3309_05470 | -
(2-amino-4-hydroxy-7,8-dihydropteridin-6-yl)methyl-diphosphate:4-aminobenzoate 2-amino-4-hydroxydihydropteridine-6-methenyltransferase | ABEE + 2-Amino-4-hydroxy-6-hydroxymethyl-7-8-dihydropteridinediphosphate → Dihydropteroate + PPi | cytosol | 2.5.1.15 | vce:Vch1786_I0080 or sand:H3309_11735 or ecoo:ECRM13514_5838 | -
7-carboxy-7-carbaguanine:ammonia ligase (ADP-forming) | 2-amino-4-oxo-4,7-dihydro-3H-pyrrolo[2,3-d]pyrimidine-5-carboxylate + ATP + NH3 → 7-Cyano-7-deazaguanine + H2O + ADP + Phosphate + H+ | cytosol | 6.3.4.20 | sand:H3309_12830 | -
Molybdenum Cofactor Biosynthesis Protein 1 | H2O + GTP → 8-amino-2,12,12-trihydroxy-4,4a,5a,6,9,10,11,11a,12,12a-decahydro-[1,3,2]dioxaphosphinino[4',5':5,6]pyrano[3,2-g]pteridine 2-oxide + PPi + H+ | cytosol | 4.1.99.18 | sand:H3309_09885 | -
Aminodeoxychorismate Synthase | L-Glutamine + Chorismate ⇌ ADC + L-Glutamate | cytosol | 2.6.1.85 | ssan:NX02_28500 | -
Aminodeoxychorismate Lyase | ADC → Pyruvate + H+ + ABEE | cytosol | 4.1.3.38 | ssan:NX02_28500 | -

Genes: mgry:MSR1_35840, sand:H3309_04855, bac:BamMC406_4384, bba:Bd3653, smic:SmB9_03160, sand:H3309_13485, sand:H3309_16170, llm:llmg_1854, vce:Vch1786_I0080, sand:H3309_11735, ecoo:ECRM13514_5838, sand:H3309_12830, sand:H3309_15415, sand:H3309_09885, sand:H3309_06365, ssan:NX02_28500, sand:H3309_05470